MapMan bin: Redox homeostasis > glutathione-based redox regulation > glutathione S-transferase activities
Species: Digitaria exilis
Database: MapMan bin assignment (PLAZA 5.0)
Identifier: 10.3.3
Parent bin: Redox homeostasis > glutathione-based redox regulation
Child terms with annotated genes: Redox homeostasis > glutathione-based redox regulation > glutathione S-transferase activities > class zeta glutathione S-transferase (7); Redox homeostasis > glutathione-based redox regulation > glutathione S-transferase activities > class theta glutathione S-transferase (2); Redox homeostasis > glutathione-based redox regulation > glutathione S-transferase activities > class tau glutathione S-transferase (110); Redox homeostasis > glutathione-based redox regulation > glutathione S-transferase activities > class phi glutathione S-transferase (35); Redox homeostasis > glutathione-based redox regulation > glutathione S-transferase activities > class lambda glutathione S-transferase (7); Redox homeostasis > glutathione-based redox regulation > glutathione S-transferase activities > class TCHQD glutathione S-transferase (2)

Redox homeostasis > glutathione-based redox regulation > glutathione S-transferase activities > class zeta glutathione S-transferase (7):
- Dexi1A01G0017500
- Dexi1B01G0016360
- Dexi3A01G0005710
- Dexi3B01G0005690
- Dexi3B01G0005740
- Dexi8A01G0007400
- Dexi8B01G0006400

Redox homeostasis > glutathione-based redox regulation > glutathione S-transferase activities > class theta glutathione S-transferase (2):
Dexi8A01G0014140, Dexi8B01G0012880

Redox homeostasis > glutathione-based redox regulation > glutathione S-transferase activities > class tau glutathione S-transferase (110):
Dexi1A01G0008140, Dexi1B01G0007850, Dexi2A01G0003130, Dexi2A01G0003160, Dexi2B01G0002900, Dexi2B01G0002930, Dexi2B01G0018950, Dexi3A01G0001310, Dexi3A01G0023910, Dexi3B01G0001420, Dexi3B01G0024600, Dexi4A01G0003810, Dexi4A01G0009080, Dexi4A01G0022640, Dexi4B01G0003930, Dexi4B01G0009430, Dexi4B01G0022100, Dexi5A01G0017120, Dexi5A01G0017400, Dexi5A01G0017410, Dexi5A01G0024000, Dexi5A01G0031670, Dexi5A01G0038730, Dexi5A01G0038740, Dexi5A01G0038750,
Dexi5A01G0038760, Dexi5A01G0038770, Dexi5A01G0038780, Dexi5A01G0038790, Dexi5A01G0038810, Dexi5A01G0038820, Dexi5A01G0038830, Dexi5A01G0038840, Dexi5A01G0038850, Dexi5A01G0038860, Dexi5B01G0017710, Dexi5B01G0017720, Dexi5B01G0024230, Dexi5B01G0024240, Dexi5B01G0031910, Dexi5B01G0038490, Dexi5B01G0038500, Dexi5B01G0038510, Dexi5B01G0038530, Dexi5B01G0038540, Dexi5B01G0038550, Dexi5B01G0038560, Dexi5B01G0038570, Dexi5B01G0038580, Dexi5B01G0038590,
Dexi5B01G0038600, Dexi5B01G0038610, Dexi5B01G0038620, Dexi7B01G0020550, Dexi9A01G0006160, Dexi9A01G0006170, Dexi9A01G0015380, Dexi9A01G0025860, Dexi9A01G0025870, Dexi9A01G0026060, Dexi9A01G0026070, Dexi9A01G0026200, Dexi9A01G0030630, Dexi9A01G0030640, Dexi9A01G0030650, Dexi9A01G0030660, Dexi9A01G0030670, Dexi9A01G0030680, Dexi9A01G0030690, Dexi9A01G0030720, Dexi9A01G0030730, Dexi9A01G0030750, Dexi9A01G0030760, Dexi9A01G0030770, Dexi9A01G0030780,
Dexi9A01G0030790, Dexi9A01G0030800, Dexi9A01G0030810, Dexi9A01G0030820, Dexi9A01G0030830, Dexi9A01G0030840, Dexi9A01G0030850, Dexi9A01G0030860, Dexi9B01G0005880, Dexi9B01G0013130, Dexi9B01G0029550, Dexi9B01G0029560, Dexi9B01G0029570, Dexi9B01G0029580, Dexi9B01G0029590, Dexi9B01G0029600, Dexi9B01G0029610, Dexi9B01G0029620, Dexi9B01G0029630, Dexi9B01G0029640, Dexi9B01G0029650, Dexi9B01G0029660, Dexi9B01G0029670, Dexi9B01G0029680, Dexi9B01G0029690,
Dexi9B01G0029710, Dexi9B01G0029720, Dexi9B01G0029730, Dexi9B01G0029740, Dexi9B01G0029750, Dexi9B01G0029770, Dexi9B01G0029790, DexiUA01G0000220, DexiUA01G0018490, DexiUA01G0025940

Redox homeostasis > glutathione-based redox regulation > glutathione S-transferase activities > class phi glutathione S-transferase (35):
Dexi5B01G0028060, Dexi2B01G0023500, Dexi9B01G0028890, Dexi2A01G0024800, Dexi5A01G0015950, Dexi9B01G0047280, Dexi5B01G0016050, Dexi5A01G0015840, DexiUA01G0019720, Dexi5A01G0015940, Dexi2A01G0036560, Dexi9A01G0047860, Dexi9A01G0047880, Dexi3A01G0011330, DexiUA01G0001390, Dexi5A01G0015980, Dexi3B01G0011440, Dexi5A01G0037940, Dexi5B01G0016140, DexiUA01G0001370, Dexi5B01G0016030, Dexi5B01G0016150, Dexi2B01G0035200, Dexi3B01G0011470, Dexi5B01G0016080,
Dexi5A01G0027880, Dexi9A01G0047850, Dexi5B01G0016190, Dexi5B01G0037790, Dexi3B01G0011460, Dexi9B01G0028880, Dexi3A01G0011310, Dexi5A01G0015860, Dexi9B01G0047270, Dexi9A01G0047870

Redox homeostasis > glutathione-based redox regulation > glutathione S-transferase activities > class lambda glutathione S-transferase (7):
Dexi9B01G0038170, Dexi2B01G0036650, Dexi9B01G0038190, Dexi9A01G0039210, Dexi9B01G0038180, Dexi9A01G0039220, Dexi2A01G0037630

Redox homeostasis > glutathione-based redox regulation > glutathione S-transferase activities > class TCHQD glutathione S-transferase (2):
Dexi7A01G0006860, Dexi7B01G0007850
